Protein lipoylation via endogenous pathway in Photobacterium proteolyticum

Class: Protein modification. Proteins placed by automatic annotation (unreviewed entries).

Sub-pathway: protein N(6)-(lipoyl)lysine from octanoyl-[acyl-carrier-protein]
Step 1 of 2: lipoyl(octanoyl) transferase (EC 2.3.1.181). Genes: lipB (BIT28_14840, A0A1Q9GKL9)
  octanoyl-[ACP] + L-lysyl-[protein] = N(6)-octanoyl-L-lysyl-[protein] + holo-[ACP] + H(+) [RHEA:17665]
Step 2 of 2: lipoyl synthase (EC 2.8.1.8). Genes: lipA (BIT28_14845, A0A1Q9GKJ0)
  [[Fe-S] cluster scaffold protein carrying a second [4Fe-4S](2+) cluster] + N(6)-octanoyl-L-lysyl-[protein] + 2 oxidized [2Fe-2S]-[ferredoxin] + 2 S-adenosyl-L-methionine + 4 H(+) = [[Fe-S] cluster scaffold protein] + N(6)-[(R)-dihydrolipoyl]-L-lysyl-[protein] + 4 Fe(3+) + 2 hydrogen sulfide + 2 5'-deoxyadenosine + 2 L-methionine + 2 reduced [2Fe-2S]-[ferredoxin] [RHEA:16585]
